Organism: Dioscorea rotundata

Inferred computationally, by protein orthology, from the curated rice pathway; names of forms and residue numbers follow that pathway's proteins.

Steps, following the curated links (steps without a link are placed after those that make their inputs):

(1) aspartate kinase
Equation: L-Asp + ATP => L-aspartyl-4-phosphate + ADP
Location: cytosol
Catalysed by: Homologues of aspartokinase (LOC_OS03G63330.1), aspartate kinase activity (EC 2.7.2.4)
Where:
  L-Asp = L-aspartate(1-)
  L-aspartyl-4-phosphate = 4-phospho-L-aspartic acid
  Homologues of aspartokinase (LOC_OS03G63330.1) = any of LOC120249986, LOC120276011
Leads to: step 2
Leads on, in another pathway, to: aspartate-semialdehyde dehydrogenase plastidic

(2) aspartate-semialdehyde dehydrogenase
Equation: L-aspartyl-4-phosphate + NADPH + H+ => L-aspartate-semialdehyde + NADP+ + Pi
Location: cytosol
Catalysed by: aspartate-semialdehyde dehydrogenase, aspartate-semialdehyde dehydrogenase (NADP+) activity (EC 1.2.1.11)
Where:
  L-aspartate-semialdehyde = L-aspartic 4-semialdehyde
  aspartate-semialdehyde dehydrogenase = any of LOC120252772, LOC120274872
Leads to: step 3
Leads on, in another pathway, to: homoserine dehydrogenase

(3) dihydrodipicolinate synthase
Equation: L-aspartate-semialdehyde + PYR => L-2,3-dihydrodipicolinate + 2 H2O
Location: cytosol
Catalysed by: Homologues of dihydrodipicolinate synthase (LOC_OS04G48540.1), 4-hydroxy-tetrahydrodipicolinate synthase activity (EC 4.3.3.7)
Where:
  PYR = pyruvate
  L-2,3-dihydrodipicolinate = (S)-2,3-dihydrodipicolinic acid
  Homologues of dihydrodipicolinate synthase (LOC_OS04G48540.1) = any of DRNTG_15318, LOC120259186
Leads to: step 4
Leads on, in another pathway, to: dihydrodipicolinate reductase plastidic

(4) dihydrodipicolinate reductase
Equation: L-2,3-dihydrodipicolinate + NAD(P)H + H+ => tetrahydrodipicolinate + NAD(P)+
Location: cytosol
Catalysed by: dihydrodipicolinate reductase, 4-hydroxy-tetrahydrodipicolinate reductase activity (EC 1.17.1.8)
Where:
  NAD(P)H = any of NADH, NADPH
  tetrahydrodipicolinate = (S)-2,3,4,5-tetrahydrodipicolinate(2-)
  NAD(P)+ = any of NAD+, NADP+
  dihydrodipicolinate reductase = any of DRNTG_33184, LOC120252772, LOC120275106, LOC120272430, Homologues of glyceraldehyde-3-phosphate dehydrogenase (LOC_OS04G40950.1), LOC120263678, Homologues of glyceraldehyde-3-phosphate dehydrogenase (LOC_OS08G03290.1)
  Homologues of glyceraldehyde-3-phosphate dehydrogenase (LOC_OS04G40950.1) = any of LOC120270637, LOC120261482, LOC120276512
  Homologues of glyceraldehyde-3-phosphate dehydrogenase (LOC_OS08G03290.1) = any of LOC120270637, LOC120261482, LOC120276512
Leads on, in another pathway, to: diaminopimelate aminotransferase plastidic

(5) diaminopimelate decarboxylase
Equation: meso-diaminopimelate => CO2 + L-Lys
Location: cytosol
Catalysed by: LOC120261955, diaminopimelate decarboxylase activity (EC 4.1.1.20)
Where:
  meso-diaminopimelate = meso-2,6-diaminopimelic acid
  L-Lys = L-lysinium(1+)

Participating genes (14): DRNTG_15318, DRNTG_33184, LOC120249986, LOC120252772, LOC120259186, LOC120261482, LOC120261955, LOC120263678, LOC120270637, LOC120272430, LOC120274872, LOC120275106, LOC120276011, LOC120276512

These steps make up the pathway: Lysine biosynthesis II
Plant Reactome R-DRO-1119283; GO: obsolete L-lysine biosynthetic process via diaminopimelate and L-2-acetamido-6-oxoheptanedioate (GO:0033360)

Part of: Amino acid biosynthesis